Beta-alanine biosynthesis in Frieseomelitta varia

Class: Amino-acid biosynthesis. Proteins placed by automatic annotation (unreviewed entries).

Member: dihydropyrimidine dehydrogenase (NADP(+)) (EC 1.3.1.2). Genes: E2986_05297 (A0A833RFC1)
  5,6-dihydrouracil + NADP(+) = uracil + NADPH + H(+) [RHEA:18093]
